DTTP biosynthesis in Altererythrobacter epoxidivorans

Class: Pyrimidine metabolism. Proteins placed by automatic annotation (unreviewed entries).

Member: thymidylate synthase (EC 2.1.1.45). Genes: thyA (AMC99_00973, A0A0M4M783)
  dUMP + (6R)-5,10-methylene-5,6,7,8-tetrahydrofolate = 7,8-dihydrofolate + dTMP [RHEA:12104]
